A KEGG organism pathway
Organism: Arcobacter aquimarinus (Prokaryotes > Bacteria > Campylobacterota > Arcobacter)
Genes are placed on KEGG's reference pathway by orthology. The organism may not use every step.

## Genes
* rpoA (AAQM_1569): DNA-directed RNA polymerase, alpha subunit [K03040; EC 2.7.7.6]
* rpoB (AAQM_2147): DNA-directed RNA polymerase, beta subunit [K03043; EC 2.7.7.6]
* rpoC (AAQM_2146): DNA-directed RNA polymerase, beta' subunit [K03046; EC 2.7.7.6]
* rpoZ (AAQM_1775): DNA-directed RNA polymerase, omega subunit [K03060; EC 2.7.7.6]

Name of this pathway: RNA polymerase - Arcobacter aquimarinus
KEGG pathway aaqi03020
Class: Genetic Information Processing > Transcription
